Organism: Cucumis melo. Proteins placed by automatic annotation (unreviewed entries).

Member: UDP-glucose 4-epimerase (EC 5.1.3.2). Genes: LOC103482717 (A0A1S3AT55), LOC103482842 (A0A1S3AU38), LOC103493104 (A0A1S3BS45)
  UDP-alpha-D-glucose = UDP-alpha-D-galactose [RHEA:22168]
Other members. Genes: Q19TV7, LOC103483317 (A0A1S2X8U4)

Pathway: galactose metabolism (carbohydrate metabolism) in Cucumis melo.
